A KEGG organism pathway
Organism: Eptesicus fuscus (big brown bat) (Eukaryotes > Animals > Mammals > Chiroptera)
The steps and any description are KEGG's general ones. This genome's genes are matched to them by orthology.

## Interactions and regulation (reference wiring, genes placed by orthology)
* Key: -> activation, -| inhibition, => induced expression, =| repressed expression, --- binding, -+- dissociation, ..> indirect effect, -/- lost interaction, ... state change.
* AGTR1 group (AGTR1, EDNRA, EDNRB, ADRA1A, ADRA1B, ADRA1D, ADRA2A, ADRA2B, ADRA2C) -> GNA11/129147180 [GNAQ]; GNA12/GNA13
* AGTR1 group -> TRPC6 (indirect effect)
* GNA11/129147180 [GNAQ] -> PLCB1 group (PLCB1, PLCB4, PLCB2, PLCB3)
* PLCB1 group -> D-myo-Inositol 1,4,5-trisphosphate
* D-myo-Inositol 1,4,5-trisphosphate -> ITPR1/ITPR2/ITPR3
* GNA12/GNA13 -> RHOA/103295254 [RHOA] (indirect effect)
* RHOA/103295254 [RHOA] -> ROCK1/ROCK2
* ROCK1/ROCK2 -| PPP1CC group (PPP1CC, PPP1CA, PPP1CB, PPP1R12A, 103297381 [PPP1C]) (phosphorylation)
* PPP1CC group -| MYL9 (phosphorylation)
* PPP3CB group (PPP3CB, PPP3CC, PPP3CA, PPP3R2, PPP3R1) -> NFATC1 group (NFATC1, NFATC2, NFATC3, NFATC4) (dephosphorylation)
* NFATC1 group --- MEF2A group (MEF2A, MEF2B, MEF2C, MEF2D); the complex of GATA4 + SRF
* NFATC1 group => MYH6/MYH7; NPPB; TRPC6
* Calcium cation -> CALML4 group (CALML4, CALM1, CALM3, CALML5, CALM2, CALML6, 103293186 [CALM], 103298573 [CALM], 103304916 [CALM], 129148572 [CALM])
* CALML4 group -> MYLK2 group (MYLK2, MYLK3, MYLK, MYLK4)
* MYLK2 group -> MYL9 (phosphorylation)
* NPPA -> NPR1
* NPR1 -> 3',5'-Cyclic GMP
* 3',5'-Cyclic GMP -> PRKG1/PRKG2; CNGA1/CNGB1; PDE2A
* 3',5'-Cyclic GMP -| PDE3A/PDE3B
* PRKG1/PRKG2 -> SLC8A3/SLC8A2/SLC8A1; ATP1A1 group (ATP1A1, ATP1A4, ATP1B3, ATP1B1, ATP1B2, ATP1B4, FXYD2, 103297531 [ATP1A]); ATP2B1 group (ATP2B1, ATP2B2, ATP2B4, ATP2B3)
* PRKG1/PRKG2 -> 103305423 [PRKCE] (indirect effect)
* PRKG1/PRKG2 -> KCNMA1 group (KCNMA1, KCNMB1, KCNMB2, KCNMB3, KCNMB4); RGS2; GTF2I; IRAG1; PLN; CREB1 group (CREB1, ATF2, ATF4, CREB3, CREB3L1, CREB3L2, CREB3L3, CREB3L4, CREB5, ATF6B); BAD; VASP; RAF1; PPP1CC group (phosphorylation)
* PRKG1/PRKG2 -| TRPC6; CACNA1C group (CACNA1C, CACNA1D, CACNA1F, CACNA1S); PLCB1 group (phosphorylation)
* RGS2 -| GNA11/129147180 [GNAQ] (indirect effect)
* KCNMA1 group -| CACNA1C group
* IRAG1 -| ITPR1/ITPR2/ITPR3
* PLN --- ATP2A2/ATP2A3/ATP2A1
* 103305423 [PRKCE] -> KCNJ8
* RAF1 -> MAP2K1/MAP2K2 (phosphorylation)
* MAP2K1/MAP2K2 -> MAPK1/MAPK3 (phosphorylation)
* NPPB -> NPR1
* NPPC -> NPR2
* NPR2 -> 3',5'-Cyclic GMP
* ADCY1 group (ADCY1, ADCY2, ADCY3, ADCY4, ADCY5, ADCY6, ADCY7, ADCY8, ADCY9) -> 3',5'-Cyclic AMP
* Hydrogen peroxide -> 103305423 [PRKCE] (indirect effect)
* 103305423 [PRKCE] -| VDAC1 group (VDAC1, VDAC2, VDAC3, SLC25A31, SLC25A4, SLC25A5, SLC25A6, PPIF, 103287362 [VDAC2], 103293308 [SLC25A4S])
* INS -> INSR
* INSR -> IRS1/IRS2/IRS4
* IRS1/IRS2/IRS4 -> PIK3CG/PIK3R5/PIK3R6
* PIK3CG/PIK3R5/PIK3R6 -> AKT2/AKT3/AKT1
* AKT2/AKT3/AKT1 -> NOS3 (phosphorylation)
* NOS3 -> Nitric oxide
* Nitric oxide -> GUCY1A1 group (GUCY1A1, GUCY1A2, GUCY1B1, 103295621 [GUCY1B])
* GUCY1A1 group -> 3',5'-Cyclic GMP
* 103295193 [KNG] group (103295193 [KNG], 103295196 [KNG], 103300685 [KNG], 114226691 [KNG]) -> BDKRB2
* BDKRB2 -> GNAI3/GNAI1/GNAI2
* GNAI3/GNAI1/GNAI2 -> PIK3CG/PIK3R5/PIK3R6
* Adenosine -> ADORA1
* ADORA1 -> GNAI3/GNAI1/GNAI2
* OPRD1 -> GNAI3/GNAI1/GNAI2
* ADRB1/ADRB2/ADRB3 -> GNAI3/GNAI1/GNAI2
* GNAI3/GNAI1/GNAI2 -> NOS3

## Genes
* MYLK2 (103285582): myosin light chain kinase 2, skeletal/cardiac muscle [K00907; EC 2.7.11.18]
* MYLK3 (103295907): myosin light chain kinase 3 [K00907; EC 2.7.11.18]
* MYLK (103298735): myosin light chain kinase, smooth muscle isoform X1 [K00907; EC 2.7.11.18]
* MYLK4 (103301893): myosin light chain kinase family member 4 [K00907; EC 2.7.11.18]
* FXYD2 (103293823): sodium/potassium-transporting ATPase subunit gamma isoform X2 [K01538]
* ATP1A1 (103291225): sodium/potassium-transporting ATPase subunit alpha-1 [K01539; EC 7.2.2.13]
* 103297531: sodium/potassium-transporting ATPase subunit alpha-2 [K01539; EC 7.2.2.13]
* ATP1A4 (103297573): sodium/potassium-transporting ATPase subunit alpha-4 [K01539; EC 7.2.2.13]
* ATP1B3 (103296000): sodium/potassium-transporting ATPase subunit beta-3 isoform X1 [K01540]
* ATP1B1 (103296573): sodium/potassium-transporting ATPase subunit beta-1 [K01540]
* ATP1B2 (103296898): sodium/potassium-transporting ATPase subunit beta-2 [K01540]
* ATP1B4 (103299284): protein ATP1B4 isoform X1 [K01540]
* BAD (103302047): bcl2-associated agonist of cell death [K02158]
* CALML4 (103283955): LOW QUALITY PROTEIN: calmodulin-like protein 4 [K02183]
* CALM1 (103292236): calmodulin-1 isoform X2 [K02183]
* 103293186: calmodulin-1-like [K02183]
* CALM3 (103297693): calmodulin-3 isoform X1 [K02183]
* CALML5 (103298572): calmodulin-like protein 5 [K02183]
* 103298573: calmodulin-like protein 3 [K02183]
* 103304916: calmodulin-1-like [K02183]
* CALM2 (103305414): calmodulin-2 [K02183]
* 129148572: calmodulin-1-like [K02183]
* CALML6 (129150189): calmodulin-like protein 6 [K02183]
* GTF2I (103286262): general transcription factor II-I isoform X1 [K03121]
* 103295193: LOW QUALITY PROTEIN: kininogen-2-like [K03898]
* 103295196: LOW QUALITY PROTEIN: kininogen-1-like [K03898]
* 103300685: kininogen-1-like isoform X1 [K03898]
* 114226691: LOW QUALITY PROTEIN: kininogen-2-like [K03898]
* BDKRB2 (103298055): B2 bradykinin receptor isoform X2 [K03916]
* ADRA1A (103295046): alpha-1A adrenergic receptor [K04135]
* ADRA1B (103291596): alpha-1B adrenergic receptor [K04136]
* ADRA1D (103285844): alpha-1D adrenergic receptor [K04137]
* ADRA2A (103288662): alpha-2A adrenergic receptor [K04138]
* ADRA2B (103303586): alpha-2B adrenergic receptor [K04139]
* ADRA2C (103294559): alpha-2C adrenergic receptor [K04140]
* ADRB1 (103288665): beta-1 adrenergic receptor [K04141]
* ADRB2 (103295729): beta-2 adrenergic receptor [K04142]
* ADRB3 (103290264): beta-3 adrenergic receptor [K04143]
* AGTR1 (103302014): type-1 angiotensin II receptor [K04166]
* EDNRA (103288227): endothelin-1 receptor [K04197]
* EDNRB (103288385): endothelin receptor type B [K04198]
* OPRD1 (103291866): delta-type opioid receptor [K04213]
* ADORA1 (103302922): adenosine receptor A1 [K04265]
* GNA12 (103299196): guanine nucleotide-binding protein subunit alpha-12 [K04346]
* PPP3CB (103289468): serine/threonine-protein phosphatase 2B catalytic subunit beta isoform isoform X1 [K04348; EC 3.1.3.16]
* PPP3CC (103295071): serine/threonine-protein phosphatase 2B catalytic subunit gamma isoform isoform X2 [K04348; EC 3.1.3.16]
* PPP3CA (103299789): protein phosphatase 3 catalytic subunit alpha [K04348; EC 3.1.3.16]
* RAF1 (103295757): RAF proto-oncogene serine/threonine-protein kinase isoform X1 [K04366; EC 2.7.11.1]
* MAP2K1 (103283794): dual specificity mitogen-activated protein kinase kinase 1 isoform X2 [K04368; EC 2.7.12.2]
* MAP2K2 (103294231): dual specificity mitogen-activated protein kinase kinase 2 [K04369; EC 2.7.12.2]
* MAPK1 (103287001): mitogen-activated protein kinase 1 isoform X1 [K04371; EC 2.7.11.24]
* MAPK3 (103296283): mitogen-activated protein kinase 3 [K04371; EC 2.7.11.24]
* ATF4 (103288848): cyclic AMP-dependent transcription factor ATF-4 [K04374]
* SRF (103296645): serum response factor [K04378]
* NFATC1 (103304832): nuclear factor of activated T-cells, cytoplasmic 1 isoform X1 [K04446]
* ATF2 (103283488): cyclic AMP-dependent transcription factor ATF-2 [K04450]
* MEF2C (103305251): myocyte-specific enhancer factor 2C isoform X2 [K04454]
* AKT2 (103284312): RAC-beta serine/threonine-protein kinase isoform X2 [K04456; EC 2.7.11.1]
* AKT3 (103293483): RAC-gamma serine/threonine-protein kinase [K04456; EC 2.7.11.1]
* AKT1 (103301793): RAC-alpha serine/threonine-protein kinase isoform X1 [K04456; EC 2.7.11.1]
* 103295254: transforming protein RhoA-like [K04513]
* RHOA (103298865): transforming protein RhoA [K04513]
* ROCK1 (103303158): rho-associated protein kinase 1 [K04514; EC 2.7.11.39]
* INS (103303257): insulin [K04526]
* INSR (103295001): insulin receptor isoform X1 [K04527; EC 2.7.10.1]
* GNAI3 (103291154): guanine nucleotide-binding protein G(i) subunit alpha-3 [K04630]
* GNAI1 (103293295): guanine nucleotide-binding protein G(i) subunit alpha-1 isoform X1 [K04630]
* GNAI2 (103298642): guanine nucleotide-binding protein G(i) subunit alpha-2 [K04630]
* 129147180: guanine nucleotide-binding protein G(q) subunit alpha [K04634]
* GNA11 (103294255): guanine nucleotide-binding protein subunit alpha-11 isoform X1 [K04635]
* GNA13 (103293115): guanine nucleotide-binding protein subunit alpha-13 [K04639]
* CACNA1C (103296724): voltage-dependent L-type calcium channel subunit alpha-1C [K04850]
* CACNA1D (103290420): voltage-dependent L-type calcium channel subunit alpha-1D isoform X1 [K04851]
* CACNA1F (103301304): voltage-dependent L-type calcium channel subunit alpha-1F isoform X1 [K04853]
* CACNA1S (103303711): voltage-dependent L-type calcium channel subunit alpha-1S [K04857]
* KCNMA1 (103289441): potassium large conductance calcium-activated channel subfamily M alpha member 1 [K04936]
* KCNMB1 (103291560): potassium large conductance calcium-activated channel subfamily M beta member 1 [K04937]
* KCNMB2 (103286745): potassium large conductance calcium-activated channel subfamily M beta member 2 [K04938]
* KCNMB3 (103286748): potassium large conductance calcium-activated channel subfamily M beta member 3 [K04939]
* KCNMB4 (103298775): potassium large conductance calcium-activated channel subfamily M beta member 4 [K04941]
* CNGA1 (103284944): cyclic nucleotide gated channel alpha 1 [K04948]
* CNGB1 (103284793): cyclic nucleotide gated channel beta 1 [K04952]
* ITPR1 (103300420): inositol 1,4,5-trisphosphate receptor type 1 [K04958]
* ITPR2 (103285158): inositol 1,4,5-trisphosphate receptor type 2 [K04959]
* ITPR3 (103303043): inositol 1,4,5-trisphosphate receptor type 3 [K04960]
* TRPC6 (103292957): short transient receptor potential channel 6 isoform X1 [K04969]
* KCNJ8 (103285145): potassium inwardly-rectifying channel subfamily J member 8 [K05001]
* SLC8A3 (103283618): sodium/calcium exchanger 3 [K05849]
* SLC8A2 (103297679): sodium/calcium exchanger 2 [K05849]
* SLC8A1 (103305443): sodium/calcium exchanger 1 isoform X1 [K05849]
* ATP2B1 (103288060): plasma membrane calcium-transporting ATPase 1 isoform X2 [K05850; EC 7.2.2.10]
* ATP2B2 (103295581): plasma membrane calcium-transporting ATPase 2 isoform X3 [K05850; EC 7.2.2.10]
* ATP2B4 (103297514): plasma membrane calcium-transporting ATPase 4 isoform X3 [K05850; EC 7.2.2.10]
* ATP2B3 (103302242): plasma membrane calcium-transporting ATPase 3 isoform X1 [K05850; EC 7.2.2.10]
* PLN (103283582): cardiac phospholamban [K05852]
* ATP2A2 (103287036): sarcoplasmic/endoplasmic reticulum calcium ATPase 2 [K05853; EC 7.2.2.10]
* ATP2A3 (103299933): sarcoplasmic/endoplasmic reticulum calcium ATPase 3 [K05853; EC 7.2.2.10]
* ATP2A1 (103300797): sarcoplasmic/endoplasmic reticulum calcium ATPase 1 [K05853; EC 7.2.2.10]
* PLCB1 (103285666): 1-phosphatidylinositol 4,5-bisphosphate phosphodiesterase beta-1 [K05858; EC 3.1.4.11]
* PLCB4 (103285667): 1-phosphatidylinositol 4,5-bisphosphate phosphodiesterase beta-4 [K05858; EC 3.1.4.11]
* PLCB2 (103287505): LOW QUALITY PROTEIN: 1-phosphatidylinositol 4,5-bisphosphate phosphodiesterase beta-2 [K05858; EC 3.1.4.11]
* PLCB3 (103302044): 1-phosphatidylinositol 4,5-bisphosphate phosphodiesterase beta-3 [K05858; EC 3.1.4.11]
* VDAC1 (103286741): voltage-dependent anion-selective channel protein 1 [K05862]
* SLC25A31 (103287676): ADP/ATP translocase 4 [K05863]
* 103293308: solute carrier family 25 (mitochondrial adenine nucleotide translocator), member 4/5/6/31 [K05863]
* SLC25A4 (103295438): ADP/ATP translocase 1 [K05863]
* SLC25A5 (103299975): ADP/ATP translocase 2 [K05863]
* SLC25A6 (129150056): ADP/ATP translocase 3 [K05863]
* CREB1 (103289363): cyclic AMP-responsive element-binding protein 1 isoform X1 [K05870]
* PPP3R2 (103286378): calcineurin subunit B type 2 [K06268]
* PPP3R1 (103291470): calcineurin subunit B type 1 [K06268]
* PPP1CC (103287049): serine/threonine-protein phosphatase PP1-gamma catalytic subunit isoform X2 [K06269; EC 3.1.3.16]
* PPP1CA (103290927): serine/threonine-protein phosphatase PP1-alpha catalytic subunit [K06269; EC 3.1.3.16]
* 103297381: serine/threonine-protein phosphatase PP1-gamma catalytic subunit B-like isoform X2 [K06269; EC 3.1.3.16]
* PPP1CB (103305499): serine/threonine-protein phosphatase PP1-beta catalytic subunit [K06269; EC 3.1.3.16]
* PPP1R12A (103288089): protein phosphatase 1 regulatory subunit 12A isoform X1 [K06270]
* VASP (103301437): vasodilator-stimulated phosphoprotein isoform X1 [K06274]
* IRS2 (103288306): insulin receptor substrate 2 isoform X4 [K07187]
* PRKG1 (103296371): cGMP-dependent protein kinase 1 isoform X1 [K07376; EC 2.7.11.12]
* ADCY1 (103303616): adenylate cyclase type 1 [K08041; EC 4.6.1.1]
* ADCY2 (103305103): adenylate cyclase type 2 [K08042; EC 4.6.1.1]
* ADCY3 (103305553): adenylate cyclase type 3 [K08043; EC 4.6.1.1]
* ADCY4 (103301470): adenylate cyclase type 4 [K08044; EC 4.6.1.1]
* ADCY5 (103298761): adenylate cyclase type 5 [K08045; EC 4.6.1.1]
* ADCY6 (103285248): adenylate cyclase type 6 isoform X1 [K08046; EC 4.6.1.1]
* ADCY7 (103295862): adenylate cyclase type 7 [K08047; EC 4.6.1.1]
* ADCY8 (103302409): adenylate cyclase type 8 [K08048; EC 4.6.1.1]
* ADCY9 (103286155): adenylate cyclase type 9 isoform X1 [K08049; EC 4.6.1.1]
* CREB5 (103291632): cyclic AMP-responsive element-binding protein 5 [K09047]
* CREB3 (103286442): cyclic AMP-responsive element-binding protein 3 isoform X1 [K09048]
* CREB3L1 (103290849): cyclic AMP-responsive element-binding protein 3-like protein 1 [K09048]
* CREB3L2 (103294106): cyclic AMP-responsive element-binding protein 3-like protein 2 [K09048]
* CREB3L3 (103294228): cyclic AMP-responsive element-binding protein 3-like protein 3 [K09048]
* CREB3L4 (103298930): cyclic AMP-responsive element-binding protein 3-like protein 4 [K09048]
* ATF6B (103300452): cyclic AMP-dependent transcription factor ATF-6 beta [K09049]
* GATA4 (103294464): GATA-binding protein 4 [K09183]
* MEF2A (103301945): myocyte-specific enhancer factor 2A isoform X2 [K09260]
* MEF2B (103299573): MADS-box transcription enhancer factor 2B [K09261]
* MEF2D (103298861): myocyte-specific enhancer factor 2D isoform X1 [K09262]
* PPIF (103289435): peptidyl-prolyl cis-trans isomerase F, mitochondrial isoform X1 [K09565; EC 5.2.1.8]
* GUCY1A1 (103288856): guanylate cyclase soluble subunit alpha-1 isoform X1 [K12318; EC 4.6.1.2]
* GUCY1A2 (103299252): guanylate cyclase soluble subunit alpha-2 [K12318; EC 4.6.1.2]
* GUCY1B1 (103288840): guanylate cyclase soluble subunit beta-1 [K12319; EC 4.6.1.2]
* 103295621: guanylate cyclase soluble subunit beta-2-like [K12319; EC 4.6.1.2]
* NPR1 (103298936): atrial natriuretic peptide receptor 1 [K12323; EC 4.6.1.2]
* NPR2 (103286438): atrial natriuretic peptide receptor 2 isoform X2 [K12324; EC 4.6.1.2]
* NPPA (103295419): natriuretic peptides A [K12334]
* NPPB (103295420): natriuretic peptides B [K12335]
* NPPC (103283436): C-type natriuretic peptide [K12336]
* IRAG1 (103294623): inositol 1,4,5-triphosphate receptor-associated 1 [K12337]
* MYL9 (103293324): myosin regulatory light polypeptide 9 [K12755]
* NOS3 (103301781): nitric oxide synthase, endothelial isoform X1 [K13242; EC 1.14.13.39]
* PDE3B (103294603): cGMP-inhibited 3',5'-cyclic phosphodiesterase 3B [K13296; EC 3.1.4.17]
* PDE5A (103298164): cGMP-specific 3',5'-cyclic phosphodiesterase [K13762; EC 3.1.4.35]
* 103287362: voltage-dependent anion channel protein 2 [K15040]
* VDAC2 (103289448): LOW QUALITY PROTEIN: voltage-dependent anion-selective channel protein 2 [K15040]
* VDAC3 (103288183): voltage-dependent anion-selective channel protein 3 [K15041]
* IRS1 (103289256): insulin receptor substrate 1 [K16172]
* NFATC2 (103285754): nuclear factor of activated T-cells, cytoplasmic 2 [K17332]
* NFATC3 (103284606): nuclear factor of activated T-cells, cytoplasmic 3 isoform X1 [K17333]
* NFATC4 (103301468): nuclear factor of activated T-cells, cytoplasmic 4 [K17334]
* ROCK2 (103305588): rho-associated protein kinase 2 [K17388; EC 2.7.11.39]
* IRS4 (103299461): insulin receptor substrate 4 [K17446]
* MYH6 (103301506): myosin-6 [K17751]
* MYH7 (103301550): myosin-7 [K17751]
* 103305423: protein kinase C epsilon type isoform X1 [K18050; EC 2.7.11.13]
* RGS2 (103293476): regulator of G-protein signaling 2 [K18154]
* PDE2A (103293571): cGMP-dependent 3',5'-cyclic phosphodiesterase [K18283; EC 3.1.4.17]
* PDE3A (103285137): cGMP-inhibited 3',5'-cyclic phosphodiesterase 3A isoform X1 [K19021; EC 3.1.4.17]
* PRKG2 (103287900): cGMP-dependent protein kinase 2 isoform X1 [K19477; EC 2.7.11.12]
* PIK3CG (103293615): phosphatidylinositol 4,5-bisphosphate 3-kinase catalytic subunit gamma isoform [K21289; EC 2.7.1.153]
* PIK3R5 (103296863): phosphoinositide 3-kinase regulatory subunit 5 [K21290]
* PIK3R6 (103296965): phosphoinositide 3-kinase regulatory subunit 6 [K21290]

Name of this pathway: cGMP-PKG signaling pathway - Eptesicus fuscus (big brown bat)
KEGG pathway efus04022
Class: Environmental Information Processing > Signal transduction
